Cell wall organisation > cutin and suberin
Carpinus fangiana, MapMan bin assignment (PLAZA 5.0)

Identifier: 21.9
Parent bin: Cell wall organisation
Child terms with annotated genes: Cell wall organisation > cutin and suberin > cuticular lipid formation (32); Cell wall organisation > cutin and suberin > alkyl-hydrocinnamate biosynthesis (2); Cell wall organisation > cutin and suberin > biosynthesis regulation (3); Cell wall organisation > cutin and suberin > export (5); Cell wall organisation > cutin and suberin > cutin polyester biosynthesis (2)

Cell wall organisation > cutin and suberin > cuticular lipid formation (32):
- Cfa014922
- Cfa017237
- Cfa010047
- Cfa018024
- Cfa012212
- Cfa011004
- Cfa003910
- Cfa010454
- Cfa010052
- Cfa002572
- Cfa010053
- Cfa001447
- Cfa003586
- Cfa003908
- Cfa021353
- Cfa020963
- Cfa021352
- Cfa011663
- Cfa022167
- Cfa010247
- Cfa003804
- Cfa008861
- Cfa013553
- Cfa011228
- Cfa010050
- Cfa008750
- Cfa022855
- Cfa010049
- Cfa019869
- Cfa025348
- Cfa016188
- Cfa005634

Cell wall organisation > cutin and suberin > alkyl-hydrocinnamate biosynthesis (2):
Cfa018759 Cfa018761

Cell wall organisation > cutin and suberin > biosynthesis regulation (3):
- Cfa003382
- Cfa009411
- Cfa013153

Cell wall organisation > cutin and suberin > export (5):
- Cfa003302
- Cfa009806
- Cfa017820
- Cfa011751
- Cfa009807

Cell wall organisation > cutin and suberin > cutin polyester biosynthesis (2):
Cfa019868, Cfa011916
